One subsystem of EMBL GEMs Hydrogenimonas thermophila EP1 55 1, a genome-scale metabolic model of Hydrogenimonas thermophila EP1 55 1: 6 reactions and 3 genes.
The model file names no subsystems; reactions are grouped by the subsystem or pathway that their identifiers have in BiGG, VMH, KEGG or MetaCyc, so a group may be only a fragment of its pathway.

1. Murein D,D-carboxypeptidase (murein5p4p) (periplasm), EC 3.4.16.4
   H2O + Two linked disacharide pentapeptide and tetrapeptide murein units (uncrosslinked, middle of chain) => D-Alanine + Two linked disacharide tetrapeptide murein units (uncrosslinked, middle of chain)  (periplasm)

2. Murein D,D-carboxypeptidase (murein5p3p) (periplasm), EC 3.4.16.4
   H2O + Two linked disacharide pentapeptide and tripeptide murein units (uncrosslinked, middle of chain) => D-Alanine + Two linked disacharide tetrapeptide and tripeptide murein units (uncrosslinked, middle of chain)  (periplasm)

3. Murein polymerizing transglycosylase
   2 Undecaprenyl-diphospho-N-acetylmuramoyl-(N-acetylglucosamine)-L-ala-D-glu-meso-2,6-diaminopimeloyl-D-ala-D-ala [cytosol] => 2 H+ [cytosol] + 2 Undecaprenyl diphosphate [cytosol] + Two linked disacharide pentapeptide murein units (uncrosslinked, middle of chain) [periplasm]
   Genes: WP_092912065.1 or WP_092912122.1

4. Murein crosslinking transpeptidase 1A:(A2pm->D-ala) (periplasm)
   Two linked disacharide pentapeptide murein units (uncrosslinked, middle of chain) => D-Alanine + Two disacharide linked murein units, pentapeptide crosslinked tetrapeptide (A2pm->D-ala) (middle of chain)  (periplasm)
   Genes: WP_092911852.1

5. Murein crosslinking transpeptidase 1B:(A2pm->A2pm) (periplasm)
   Two linked disacharide pentapeptide murein units (uncrosslinked, middle of chain) => D-Alanyl-D-alanine + Two disacharide linked murein units, pentapeptide corsslinked tripeptide (A2pm->A2pm) (middle of chain)  (periplasm)
   Genes: WP_092911852.1

6. Murein L,D-carboxypeptidase (murein5px3p) (periplasm), EC 3.4.17.13
   H2O + Two disacharide linked murein units, pentapeptide corsslinked tripeptide (A2pm->A2pm) (middle of chain) => D-Alanyl-D-alanine + Two disacharide linked murein units, tripeptide crosslinked tripeptide (A2pm->A2pm) (middle of chain)  (periplasm)

Subsystem: Murein Biosynthesis